Pathway: Arginine and proline metabolism - Kluyveromyces lactis
KEGG pathway kla00330
Organism: Kluyveromyces lactis (Eukaryotes > Fungi > Ascomycetes > Saccharomycetes)
The steps and any description are KEGG's general ones. This genome's genes are matched to them by orthology.
Class: Metabolism > Amino acid metabolism

[Proline metabolism (module M00972, complete in this genome)]
1. L-Ornithine <=> L-Glutamate 5-semialdehyde. L-Ornithine + 2-Oxoglutarate <=> L-Glutamate 5-semialdehyde + L-Glutamate (R00667, EC 2.6.1.13). Catalysed by ornithine--oxo-acid transaminase: KLLA0_B05247g.
2. L-Glutamate 5-semialdehyde <=> (S)-1-Pyrroline-5-carboxylate. L-Glutamate 5-semialdehyde <=> (S)-1-Pyrroline-5-carboxylate + H2O (R03314). Non-enzymatic.
3. (S)-1-Pyrroline-5-carboxylate <=> L-Proline. L-Proline + NAD+ <=> (S)-1-Pyrroline-5-carboxylate + NADH + H+ (R01248, EC 1.5.1.2). Catalysed by pyrroline-5-carboxylate reductase: KLLA0_D10736g. Alternatively: L-Proline + NADP+ <=> (S)-1-Pyrroline-5-carboxylate + NADPH + H+ (R01251, EC 1.5.1.2). Catalysed by pyrroline-5-carboxylate reductase: KLLA0_D10736g.
4. L-Proline => (S)-1-Pyrroline-5-carboxylate. L-Proline + Quinone <=> (S)-1-Pyrroline-5-carboxylate + Hydroquinone (R01253, EC 1.5.5.2). Catalysed by proline dehydrogenase: KLLA0_D16962g.

[Proline biosynthesis, glutamate => proline (module M00015, complete in this genome)]
1. L-Glutamate => L-Glutamyl 5-phosphate. ATP + L-Glutamate <=> ADP + L-Glutamyl 5-phosphate (R00239, EC 2.7.2.11). Catalysed by glutamate 5-kinase: KLLA0_C10296g.
2. L-Glutamyl 5-phosphate => L-Glutamate 5-semialdehyde. L-Glutamate 5-semialdehyde + Orthophosphate + NADP+ <=> L-Glutamyl 5-phosphate + NADPH + H+ (R03313, EC 1.2.1.41). Catalysed by glutamate-5-semialdehyde dehydrogenase: KLLA0_A03982g.
3. L-Glutamate 5-semialdehyde <=> (S)-1-Pyrroline-5-carboxylate. L-Glutamate 5-semialdehyde <=> (S)-1-Pyrroline-5-carboxylate + H2O (R03314). Non-enzymatic.
4. (S)-1-Pyrroline-5-carboxylate <=> L-Proline. Reaction R01251 (KLLA0_D10736g), as in step 3 of module M00972.

[Polyamine biosynthesis, arginine => ornithine => putrescine (module M00134, complete in this genome)]
1. L-Arginine => L-Ornithine. L-Arginine + H2O <=> L-Ornithine + Urea (R00551, EC 3.5.3.1). Catalysed by arginase: KLLA0_F00704g.
2. L-Ornithine => Putrescine. L-Ornithine <=> Putrescine + CO2 (R00670, EC 4.1.1.17). Catalysed by ornithine decarboxylase: KLLA0_B02673g.

[Polyamine biosynthesis, arginine => agmatine => putrescine => spermidine (module M00133, partly present)]
1. L-Arginine => Agmatine. Reaction R00566. No gene is listed for this step.
2. Agmatine => Putrescine. Reaction R01157. No gene is listed for this step.
3. New starting compound: S-Adenosyl-L-methionine => S-Adenosylmethioninamine. S-Adenosyl-L-methionine + H+ <=> S-Adenosylmethioninamine + CO2 (R00178, EC 4.1.1.50). Catalysed by S-adenosylmethionine decarboxylase: KLLA0_C14410g.
4. S-Adenosylmethioninamine + Putrescine => Spermidine. S-Adenosylmethioninamine + Putrescine <=> 5'-Methylthioadenosine + Spermidine (R01920, EC 2.5.1.16). Catalysed by spermidine synthase: KLLA0_B09372g.

[Further reactions]
- N4-Acetylaminobutanal => 4-Acetamidobutanoate. N4-Acetylaminobutanal + NAD+ + H2O <=> 4-Acetamidobutanoate + NADH + H+ (R05050, EC 1.2.1.3). Catalysed by aldehyde dehydrogenase (NAD+): KLLA0_F00440g, KLLA0_E23057g, KLLA0_C07777g, KLLA0_B12540g, KLLA0_D09999g, KLLA0_D10021g.
- L-Glutamate 5-semialdehyde => L-Glutamate. L-Glutamate 5-semialdehyde + NADP+ + H2O <=> L-Glutamate + NADPH + H+ (R13148, EC 1.2.1.88). Catalysed by 1-pyrroline-5-carboxylate dehydrogenase: KLLA0_C10549g.
- 4-Guanidinobutanamide => 4-Guanidinobutanoate. 4-Guanidinobutanamide + H2O <=> 4-Guanidinobutanoate + Ammonia (R03180, EC 3.5.1.4). Catalysed by amidase: KLLA0_D12628g, KLLA0_B08800g.
- 4-Aminobutyraldehyde => 4-Aminobutanoate. 4-Aminobutyraldehyde + NADP+ + H2O <=> 4-Aminobutanoate + NADPH + H+ (R01986, EC 1.2.1.3). Catalysed by aldehyde dehydrogenase (NAD+): KLLA0_F00440g, KLLA0_E23057g, KLLA0_C07777g, KLLA0_B12540g, KLLA0_D09999g, KLLA0_D10021g.
- 4-Aminobutyraldehyde => 4-Aminobutanoate. 4-Aminobutyraldehyde + NAD+ + H2O <=> 4-Aminobutanoate + NADH + H+ (R02549, EC 1.2.1.3). Catalysed by aldehyde dehydrogenase (NAD+): KLLA0_F00440g, KLLA0_E23057g, KLLA0_C07777g, KLLA0_B12540g, KLLA0_D09999g, KLLA0_D10021g.
- S-Adenosylmethioninamine + Spermidine => Spermine. S-Adenosylmethioninamine + Spermidine <=> 5'-Methylthioadenosine + Spermine (R02869, EC 2.5.1.22). Catalysed by spermine synthase: KLLA0_D17094g.
- Spermine => Spermidine. Spermine + Oxygen + H2O <=> Spermidine + 3-Aminopropanal + Hydrogen peroxide (R09076, EC 1.5.3.17). Catalysed by polyamine oxidase: KLLA0_E07789g.
- Spermidine => Putrescine. Spermidine + Oxygen + H2O <=> Putrescine + 3-Aminopropanal + Hydrogen peroxide (R09077, EC 1.5.3.17). Catalysed by polyamine oxidase: KLLA0_E07789g.
- Creatinine => N-Methylhydantoin. Creatinine + H2O <=> N-Methylhydantoin + Ammonia (R02922, EC 3.5.4.21). Catalysed by cytosine/creatinine deaminase: KLLA0_B08437g.
- L-Glutamate 5-semialdehyde => L-Glutamate. L-Glutamate 5-semialdehyde + NAD+ + H2O <=> L-Glutamate + NADH + H+ (R00245, EC 1.2.1.88). Catalysed by 1-pyrroline-5-carboxylate dehydrogenase: KLLA0_C10549g.
- L-Glutamate 5-semialdehyde => N-Acetyl-L-glutamate 5-semialdehyde. Acetyl-CoA + L-Glutamate 5-semialdehyde <=> CoA + N-Acetyl-L-glutamate 5-semialdehyde (R12085, EC 2.3.1.271). Catalysed by L-glutamate-5-semialdehyde N-acetyltransferase: KLLA0_F11440g.
- (S)-1-Pyrroline-5-carboxylate => L-Glutamate. (S)-1-Pyrroline-5-carboxylate + NAD+ + 2 H2O <=> L-Glutamate + NADH + H+ (R00707, EC 1.2.1.88). Catalysed by 1-pyrroline-5-carboxylate dehydrogenase: KLLA0_C10549g.
- L-1-Pyrroline-3-hydroxy-5-carboxylate => Hydroxyproline. Hydroxyproline + NAD+ <=> L-1-Pyrroline-3-hydroxy-5-carboxylate + NADH + H+ (R03291, EC 1.5.1.2). Catalysed by pyrroline-5-carboxylate reductase: KLLA0_D10736g.
- L-1-Pyrroline-3-hydroxy-5-carboxylate => Hydroxyproline. Hydroxyproline + NADP+ <=> L-1-Pyrroline-3-hydroxy-5-carboxylate + NADPH + H+ (R03293, EC 1.5.1.2). Catalysed by pyrroline-5-carboxylate reductase: KLLA0_D10736g.
- L-4-Hydroxyglutamate semialdehyde => L-erythro-4-Hydroxyglutamate. L-erythro-4-Hydroxyglutamate + NADH + H+ <=> L-4-Hydroxyglutamate semialdehyde + NAD+ + H2O (R05051, EC 1.2.1.88). Catalysed by 1-pyrroline-5-carboxylate dehydrogenase: KLLA0_C10549g.
- L-erythro-4-Hydroxyglutamate => (4R)-4-Hydroxy-2-oxoglutarate. L-erythro-4-Hydroxyglutamate + 2-Oxoglutarate <=> (4R)-4-Hydroxy-2-oxoglutarate + L-Glutamate (R05052, EC 2.6.1.1). Catalysed by aspartate aminotransferase, cytoplasmic: KLLA0_F17754g; aspartate aminotransferase, mitochondrial: KLLA0_F13640g.
- L-1-Pyrroline-3-hydroxy-5-carboxylate => L-erythro-4-Hydroxyglutamate. L-1-Pyrroline-3-hydroxy-5-carboxylate + NAD+ + 2 H2O <=> L-erythro-4-Hydroxyglutamate + NADH + H+ (R04444, EC 1.2.1.88). Catalysed by 1-pyrroline-5-carboxylate dehydrogenase: KLLA0_C10549g.
- L-1-Pyrroline-3-hydroxy-5-carboxylate => L-erythro-4-Hydroxyglutamate. L-1-Pyrroline-3-hydroxy-5-carboxylate + NADP+ + 2 H2O <=> L-erythro-4-Hydroxyglutamate + NADPH + H+ (R04445, EC 1.2.1.88). Catalysed by 1-pyrroline-5-carboxylate dehydrogenase: KLLA0_C10549g.
- D-Proline => 1-Pyrroline-2-carboxylate. D-Proline + Oxygen <=> 1-Pyrroline-2-carboxylate + Hydrogen peroxide (R02894, EC 1.4.3.3). Catalysed by D-amino-acid oxidase: KLLA0_A08492g, KLLA0_A02475g, KLLA0_D07568g.

[Other genes on the map]
- KLLA0_F27995g: uncharacterized protein [K25365; EC 3.5.3.7, 3.5.3.10]
- KLLA0_F04235g: uncharacterized protein [K25365; EC 3.5.3.7, 3.5.3.10]

[Compounds on the reference map, across all species]
CO2; Peptide; Ammonia; S-Adenosyl-L-methionine; Pyruvate; L-Glutamate; Glyoxylate; L-Aspartate; L-Arginine; L-Glutamine; L-Ornithine; Urea; Fumarate; Putrescine; L-Proline; Carbamoyl phosphate; Agmatine; Sarcosine; p-Coumaroyl-CoA; Creatine; Spermidine; L-Citrulline; 4-Aminobutanoate; Feruloyl-CoA; 5-Aminopentanoate; 2,5-Dioxopentanoate; N-Carbamoylputrescine; N-Acetylornithine; L-Aspartate 4-semialdehyde; Nitric oxide; 4-Aminobutyraldehyde; Guanidinoacetate; N-Acetyl-L-glutamate; Spermine; D-Proline; Creatinine; Homocarnosine; 1,3-Diaminopropane; Urea-1-carboxylate; 4-Guanidinobutanoate; N-Carbamoylsarcosine; 5-Amino-2-oxopentanoic acid; S-Adenosylmethioninamine; Hydroxyproline; L-Glutamate 5-semialdehyde; N-Acetyl-L-glutamate 5-semialdehyde; Nopaline; 4-Oxoproline; Phosphocreatine; N-Methylhydantoin; 4-Guanidinobutanal; N-Acetylputrescine; 4-Acetamidobutanoate; 4-Guanidinobutanamide; Phosphoguanidinoacetate; L-Glutamyl 5-phosphate; N2-Succinyl-L-arginine; Norspermidine; N-(L-Arginino)succinate; N2-Succinyl-L-ornithine; cis-4-Hydroxy-D-proline; 1-Pyrroline-2-carboxylate; 5-Guanidino-2-oxopentanoate; (S)-1-Pyrroline-5-carboxylate; N-Acetyl-L-glutamate 5-phosphate; Octopine; L-1-Pyrroline-3-hydroxy-5-carboxylate; 1-Pyrroline-4-hydroxy-2-carboxylate; p-Coumaroylagmatine; N-Succinyl-L-glutamate; N-Succinyl-L-glutamate 5-semialdehyde; N(omega)-Hydroxyarginine; N4-Acetylaminobutanal; L-4-Hydroxyglutamate semialdehyde; Linatine; 2-Oxo-4-hydroxy-5-aminovalerate; Pyrrole-2-carboxylate; L-Arginine phosphate; (4R)-4-Hydroxy-2-oxoglutarate; L-erythro-4-Hydroxyglutamate; Feruloylputrescine; N-Acetyl-L-citrulline; gamma-L-Glutamylputrescine; gamma-Glutamyl-gamma-aminobutyraldehyde; 4-(L-gamma-Glutamylamino)butanoate; N-Succinyl-L-citrulline; Carboxyspermidine; Carboxynorspermidine; Feruloylagmatine; p-Coumaroylputrescine

[Modules complete in this genome]
- Polyamine biosynthesis, arginine => ornithine => putrescine (M00134)
- Proline biosynthesis, glutamate => proline (M00015)
- Proline degradation, proline => glutamate (M00970)
- Proline metabolism (M00972)
